Protoporphyrin-IX biosynthesis in Alternaria atra

Class: Porphyrin-containing compound metabolism. Proteins placed by automatic annotation (unreviewed entries).

Sub-pathway: 5-aminolevulinate from glycine
Step 1 of 1: 5-aminolevulinate synthase (EC 2.3.1.37). Genes: ALTATR162_LOCUS11767 (A0A8J2N5G6)
  succinyl-CoA + glycine + H(+) = 5-aminolevulinate + CO2 + CoA [RHEA:12921]

Sub-pathway: coproporphyrinogen-III from 5-aminolevulinate
Step 1 of 4: porphobilinogen synthase (EC 4.2.1.24). Genes: ALTATR162_LOCUS10440 (A0A8J2N698)
  2 5-aminolevulinate = porphobilinogen + 2 H2O + H(+) [RHEA:24064]
Step 4 of 4: uroporphyrinogen decarboxylase (EC 4.1.1.37). Genes: ALTATR162_LOCUS7802 (A0A8J2I6P0)
  uroporphyrinogen III + 4 H(+) = coproporphyrinogen III + 4 CO2 [RHEA:19865]
  uroporphyrinogen I + 4 H(+) = coproporphyrinogen I + 4 CO2 [RHEA:31239]

Sub-pathway: protoporphyrin-IX from protoporphyrinogen-IX
Step 1 of 1: protoporphyrinogen oxidase (EC 1.3.3.4). Genes: ALTATR162_LOCUS5548 (A0A8J2I1N1)
  protoporphyrinogen IX + 3 O2 = protoporphyrin IX + 3 H2O2 [RHEA:25576]

Not placed at a step:
Other members. Genes: ALTATR162_LOCUS3340 (A0A8J2HZQ0), ALTATR162_LOCUS10981 (A0A8J2IN76), ALTATR162_LOCUS10395 (A0A8J2N685)
